Organism: Caenorhabditis latens. Proteins placed by automatic annotation (unreviewed entries).

Member: plant cystathionine gamma-synthase (EC 2.5.1.160); cystathionine gamma-synthase (EC 2.5.1.48). Genes: FL83_06285 (A0A261CBT6)
  O-phospho-L-homoserine + L-cysteine = L,L-cystathionine + phosphate [RHEA:80891]
  O-succinyl-L-homoserine + L-cysteine = L,L-cystathionine + succinate + H(+) [RHEA:20397]
Other members. Genes: FL83_16972 (A0A261BE78), FL83_09485 (A0A261C0T0)

Pathway: L-cysteine biosynthesis (amino-acid biosynthesis) in Caenorhabditis latens.
